# Protein translocation > nucleus > nuclear pore complex (NPC) > cytoplasmic filaments > nucleoporin (NUP214)

Organism: Manihot esculenta
Source: MapMan bin assignment (MapMan store resource 540)

Genes assigned to this bin (1):
- LOC110601863 (nuclear pore complex protein NUP214)

Identifier: 23.5.1.7.1
Parent bin: Protein translocation > nucleus > nuclear pore complex (NPC) > cytoplasmic filaments
